One subsystem of EMBL GEMs Desulfobacterium autotrophicum HRM2, a genome-scale metabolic model of Desulfobacterium autotrophicum HRM2: 16 reactions and 17 genes.
The model file names no subsystems; reactions are grouped by the subsystem or pathway that their identifiers have in BiGG, VMH, KEGG or MetaCyc, so a group may be only a fragment of its pathway.

1. 3-hydroxyisobutyryl-CoA hydrolase, EC 3.1.2.4
   H2O + (S)-3-Hydroxyisobutyryl-CoA => Coenzyme A + H+ + 3-Hydroxy-2-methylpropanoate  (cytosol)

2. 2-aceto-2-hydroxybutanoate synthase, EC 2.2.1.6
   2-Oxobutanoate + H+ + Pyruvate => (S)-2-Aceto-2-hydroxybutanoate + CO2  (cytosol)
   Genes: (WP_015903967.1 and WP_041273197.1) or (WP_015904250.1 and WP_015904753.1) or (WP_015904250.1 and WP_041273197.1)

3. Ketol-acid reductoisomerase (2-Acetolactate), EC 1.1.1.86
   (S)-2-Aceto-2-hydroxybutanoate + H+ + Nicotinamide adenine dinucleotide phosphate - reduced <=> (R)-2,3-Dihydroxy-3-methylpentanoate + Nicotinamide adenine dinucleotide phosphate  (cytosol)
   Genes: WP_015903976.1

4. Dihydroxy-acid dehydratase (2,3-dihydroxy-3-methylpentanoate), EC 4.2.1.9
   (R)-2,3-Dihydroxy-3-methylpentanoate => (S)-3-Methyl-2-oxopentanoate + H2O  (cytosol)
   Genes: WP_015903969.1

5. Isoleucine transaminase, EC 2.6.1.42
   2-Oxoglutarate + L-Isoleucine <=> (S)-3-Methyl-2-oxopentanoate + L-Glutamate  (cytosol)
   Genes: WP_015902976.1 or WP_015904315.1

6. Leucine transaminase, EC 2.6.1.67
   2-Oxoglutarate + L-Leucine <=> 4-Methyl-2-oxopentanoate + L-Glutamate  (cytosol)
   Genes: WP_015902976.1 or WP_015904315.1

7. Valine transaminase, EC 2.6.1.6
   2-Oxoglutarate + L-Valine <=> 3-Methyl-2-oxobutanoate + L-Glutamate  (cytosol)
   Genes: WP_015902976.1 or WP_015904315.1

8. 2-isopropylmalate synthase, EC 2.3.3.13
   3-Methyl-2-oxobutanoate + Acetyl-CoA + H2O => 3-Carboxy-3-hydroxy-4-methylpentanoate + Coenzyme A + H+  (cytosol)
   Genes: WP_015903965.1 or WP_015903966.1 or WP_041273089.1

9. 2-isopropylmalate hydratase, EC 4.2.1.33
   2-Isopropylmaleate + H2O <=> 3-Carboxy-3-hydroxy-4-methylpentanoate  (cytosol)
   Genes: WP_085938448.1 or (WP_015903691.1 and WP_015903692.1) or (WP_015906137.1 and WP_085938448.1)

10. Acetolactate synthase, EC 2.2.1.6
   H+ + 2 Pyruvate => (S)-2-Acetolactate + CO2  (cytosol)
   Genes: (WP_015903967.1 and WP_041273197.1) or (WP_015904250.1 and WP_015904753.1) or (WP_015904250.1 and WP_041273197.1)

11. Ketol-acid reductoisomerase (2,3-dihydroxy-3-methylbutanoate), EC 1.1.1.86
   (R)-2,3-Dihydroxy-3-methylbutanoate + Nicotinamide adenine dinucleotide phosphate <=> (S)-2-Acetolactate + H+ + Nicotinamide adenine dinucleotide phosphate - reduced  (cytosol)
   Genes: WP_015903976.1

12. Acyl CoA dehydrogenase  isobutyryl CoA, EC 1.3.99.2
   O2 + 2 Isobutyryl-CoA => 2 H2O + 2 2-Methylprop-2-enoyl-CoA  (cytosol)
   Genes: WP_015902902.1

13. Dihydroxy-acid dehydratase (2,3-dihydroxy-3-methylbutanoate), EC 4.2.1.9
   (R)-2,3-Dihydroxy-3-methylbutanoate => 3-Methyl-2-oxobutanoate + H2O  (cytosol)
   Genes: WP_015903969.1

14. 3-isopropylmalate dehydrogenase, EC 1.1.1.85
   3-Carboxy-2-hydroxy-4-methylpentanoate + Nicotinamide adenine dinucleotide => 3-Carboxy-4-methyl-2-oxopentanoate + H+ + Nicotinamide adenine dinucleotide - reduced  (cytosol)
   Genes: WP_012662807.1

15. 2-Oxo-4-methyl-3-carboxypentanoate decarboxylation, EC 1.1.1.85
   3-Carboxy-4-methyl-2-oxopentanoate + H+ => 4-Methyl-2-oxopentanoate + CO2  (cytosol)
   Genes: WP_012662807.1 (can also be spontaneous)

16. 3-isopropylmalate dehydratase, EC 4.2.1.33
   3-Carboxy-2-hydroxy-4-methylpentanoate <=> 2-Isopropylmaleate + H2O  (cytosol)
   Genes: WP_085938448.1 or (WP_015903691.1 and WP_015903692.1) or (WP_015906137.1 and WP_085938448.1)

Genes: WP_015903967.1, WP_041273197.1, WP_015904250.1, WP_015904753.1, WP_015902902.1, WP_015903969.1, WP_015902976.1, WP_015904315.1, WP_012662807.1, WP_085938448.1, WP_015903691.1, WP_015903692.1, WP_015906137.1, WP_015903965.1, WP_015903966.1, WP_041273089.1, WP_015903976.1

Subsystem: Valine, leucine, and isoleucine metabolism